L-histidine biosynthesis in Komagataeibacter rhaeticus

Class: Amino-acid biosynthesis. Proteins placed by automatic annotation (unreviewed entries).

Sub-pathway: L-histidine from 5-phospho-alpha-D-ribose 1-diphosphate
Step 1 of 9: ATP phosphoribosyltransferase (EC 2.4.2.17). Genes: hisG (GWK63_12365, A0A858JQ50)
  1-(5-phospho-beta-D-ribosyl)-ATP + diphosphate = 5-phospho-alpha-D-ribose 1-diphosphate + ATP [RHEA:18473]
Step 2 of 9: phosphoribosyl-ATP diphosphatase (EC 3.6.1.31). Genes: hisE (GWK63_12100, A0A181CD44)
  1-(5-phospho-beta-D-ribosyl)-ATP + H2O = 1-(5-phospho-beta-D-ribosyl)-5'-AMP + diphosphate + H(+) [RHEA:22828]
Step 3 of 9: phosphoribosyl-AMP cyclohydrolase (EC 3.5.4.19); phosphoribosyl-ATP diphosphatase (EC 3.6.1.31). Genes: hisI (GWK63_08900, A0A858JP26)
  1-(5-phospho-beta-D-ribosyl)-5'-AMP + H2O = 1-(5-phospho-beta-D-ribosyl)-5-[(5-phospho-beta-D-ribosylamino)methylideneamino]imidazole-4-carboxamide [RHEA:20049]
  1-(5-phospho-beta-D-ribosyl)-ATP + H2O = 1-(5-phospho-beta-D-ribosyl)-5'-AMP + diphosphate + H(+) [RHEA:22828]
Step 4 of 9: 1-(5-phosphoribosyl)-5-[(5-phosphoribosylamino)methylideneamino]imidazole-4-carboxamide isomerase (EC 5.3.1.16). Genes: hisA (GWK63_12090, A0A181CD09)
  1-(5-phospho-beta-D-ribosyl)-5-[(5-phospho-beta-D-ribosylamino)methylideneamino]imidazole-4-carboxamide = 5-[(5-phospho-1-deoxy-D-ribulos-1-ylimino)methylamino]-1-(5-phospho-beta-D-ribosyl)imidazole-4-carboxamide [RHEA:15469]
Step 5 of 9: imidazole glycerol-phosphate synthase (EC 4.3.2.10). Genes: hisF (GWK63_12095, A0A181CCX6)
  5-[(5-phospho-1-deoxy-D-ribulos-1-ylimino)methylamino]-1-(5-phospho-beta-D-ribosyl)imidazole-4-carboxamide + L-glutamine = D-erythro-1-(imidazol-4-yl)glycerol 3-phosphate + 5-amino-1-(5-phospho-beta-D-ribosyl)imidazole-4-carboxamide + L-glutamate + H(+) [RHEA:24793]
Step 5 of 9: imidazole glycerol-phosphate synthase (EC 4.3.2.10); glutaminase (EC 3.5.1.2). Genes: hisH (GWK63_12085, A0A181CCZ6)
  5-[(5-phospho-1-deoxy-D-ribulos-1-ylimino)methylamino]-1-(5-phospho-beta-D-ribosyl)imidazole-4-carboxamide + L-glutamine = D-erythro-1-(imidazol-4-yl)glycerol 3-phosphate + 5-amino-1-(5-phospho-beta-D-ribosyl)imidazole-4-carboxamide + L-glutamate + H(+) [RHEA:24793]
  L-glutamine + H2O = L-glutamate + NH4(+) [RHEA:15889]
Step 6 of 9: imidazoleglycerol-phosphate dehydratase (EC 4.2.1.19). Genes: hisB (GWK63_12075, A0A181CD67)
  D-erythro-1-(imidazol-4-yl)glycerol 3-phosphate = 3-(imidazol-4-yl)-2-oxopropyl phosphate + H2O [RHEA:11040]
Step 7 of 9: histidinol-phosphate transaminase (EC 2.6.1.9). Genes: hisC (GWK63_01280, A0A181C706)
  L-histidinol phosphate + 2-oxoglutarate = 3-(imidazol-4-yl)-2-oxopropyl phosphate + L-glutamate [RHEA:23744]
Step 9 of 9: histidinol dehydrogenase (EC 1.1.1.23). Genes: hisD (GWK63_12370, A0A181CDD5)
  L-histidinol + 2 NAD(+) + H2O = L-histidine + 2 NADH + 3 H(+) [RHEA:20641]

Not placed at a step:
Other members. Genes: hisZ (GWK63_03130, A0A181C823)
